Selenocysteinyl-tRNA(Sec) biosynthesis in Lepidothrix coronata

Class: Aminoacyl-tRNA biosynthesis. Proteins placed by automatic annotation (unreviewed entries).

Sub-pathway: selenocysteinyl-tRNA(Sec) from L-seryl-tRNA(Sec) (archaeal/eukaryal route)
Step 2 of 2: O-phospho-L-seryl-tRNA(Sec):L-selenocysteinyl-tRNA synthase (EC 2.9.1.2). Genes: SEPSECS (A0A6J0H9U5)
  O-phospho-L-seryl-tRNA(Sec) + selenophosphate + H2O = L-selenocysteinyl-tRNA(Sec) + 2 phosphate [RHEA:25041]
